Pathway: Thiamine metabolism - Lagenorhynchus albirostris (white-beaked dolphin)
KEGG pathway lalb00730
Organism: Lagenorhynchus albirostris (white-beaked dolphin) (Eukaryotes > Animals > Mammals > Artiodactyla)
Genes are placed on KEGG's reference pathway by orthology. The organism may not use every step.
Class: Metabolism > Metabolism of cofactors and vitamins

## Reactions
* Thiamin monophosphate => Thiamine. Thiamin monophosphate + H2O <=> Thiamine + Orthophosphate (R02135, EC 3.1.3.1, 3.1.3.2). Catalysed by alkaline phosphatase: ALPL (132515146), ALPI (132521604); low molecular weight phosphotyrosine protein phosphatase: 132518508, ACP1 (132531424).
* Thiamine => Thiamin diphosphate. ATP + Thiamine <=> AMP + Thiamin diphosphate (R00619, EC 2.7.6.2). Catalysed by thiamine pyrophosphokinase: TPK1 (132524490).
* Thiamin diphosphate => Thiamin monophosphate. Thiamin diphosphate + H2O <=> Thiamin monophosphate + Orthophosphate (R00615, EC 3.6.1.15). Catalysed by nucleoside-triphosphatase: NTPCR (132506993).
* Thiamin triphosphate => Thiamin diphosphate. Thiamin triphosphate + H2O <=> Thiamin diphosphate + Orthophosphate (R00618, EC 3.6.1.28). Catalysed by thiamine-triphosphatase: THTPA (132517655).
* Thiamin diphosphate => Thiamin triphosphate. Thiamin diphosphate + ADP <=> Thiamin triphosphate + AMP (R11319, EC 2.7.4.3). Catalysed by adenylate kinase: AK4 (132514718), AK2 (132514979), AK5 (132516114), AK8 (132523254), AK1 (132523335), AK7 (132529155), 132531579.
* [Enzyme]-cysteine + L-Cysteine => [Enzyme]-S-sulfanylcysteine. [Enzyme]-cysteine + L-Cysteine <=> [Enzyme]-S-sulfanylcysteine + L-Alanine (R07460, EC 2.8.1.7). Catalysed by cysteine desulfurase: NFS1 (132505572).
